Organism: Acidithiobacillus ferridurans. Proteins placed by automatic annotation (unreviewed entries).

Sub-pathway: dimethylallyl diphosphate from (2E)-4-hydroxy-3-methylbutenyl diphosphate
Step 1 of 1: 4-hydroxy-3-methylbut-2-enyl diphosphate reductase (EC 1.17.7.4). Genes: ispH (AFERRID_15330, A0A2Z6IMG9)
  dimethylallyl diphosphate + 2 oxidized [2Fe-2S]-[ferredoxin] + H2O = (2E)-4-hydroxy-3-methylbut-2-enyl diphosphate + 2 reduced [2Fe-2S]-[ferredoxin] + 2 H(+) [RHEA:24825]
  isopentenyl diphosphate + 2 oxidized [2Fe-2S]-[ferredoxin] + H2O = (2E)-4-hydroxy-3-methylbut-2-enyl diphosphate + 2 reduced [2Fe-2S]-[ferredoxin] + 2 H(+) [RHEA:24488]

Pathway: dimethylallyl diphosphate biosynthesis (isoprenoid biosynthesis) in Acidithiobacillus ferridurans.
